glyoxylate cycle

Organism: Manihot esculenta
Source: CassavaCyc enzyme list, placed on PMN pathways by enzyme name (computationally predicted pathway/genome database)

Identifier: GLYOXYLATE-BYPASS
Synonyms: glyoxylate bypass; glyoxylate shunt
Pathway class: Generation of Precursor Metabolites and Energy
Part of: superpathway of glyoxylate cycle and fatty acid degradation
Linked pathways: acetyl-CoA -> pyruvate decarboxylation to acetyl CoA; succinate -> Biosynthesis
Evidence in the reference record: experimental

Summary (from the reference record of this pathway):
General Information: The glyoxylate cycle is involved primarily in the conversion of lipids into carbohydrates, which occurs in germinating oil seeds (for an overview, see superpathway of glyoxylate cycle and fatty acid degradation). This pathway is essentially a modified version of the TCA cycle (see TCA cycle II (plants and fungi)) that bypasses those steps in the cycle that lead to a loss of CO2. This pathway uses a two-step bypass (compared to the TCA cycle), which converts D-isocitrate to form succinate and (S)-malate via the formation of glyoxylate. The two enzymes responsible for this bypass are isocitrate lyase (EC 4.1.3.1) and malate synthase (EC 2.3.3.9).

Reactions in order:
1. acetyl-CoA + H2O + oxaloacetate => citrate + coenzyme A + H+ (EC 2.3.3.3, 2.3.3.16, 2.3.3.1; CITSYN-RXN)
   enzyme: citrate synthase, encoded by Manes.10G152000, Manes.01G129000, Manes.07G000500, Manes.02G086900
   follows step 6
2. citrate <=> cis-aconitate + H2O (EC 4.2.1.3; ACONITATEDEHYDR-RXN)
   enzyme: aconitase, encoded by Manes.12G074600, Manes.03G129800, Manes.13G070400, Manes.02G110200
3. cis-aconitate + H2O <=> D-threo-isocitrate (EC 4.2.1.3; ACONITATEHYDR-RXN)
   enzyme: aconitase, encoded by Manes.12G074600, Manes.03G129800, Manes.13G070400, Manes.02G110200
4. D-threo-isocitrate => glyoxylate + succinate (EC 4.1.3.1; ISOCIT-CLEAV-RXN)
   enzyme: isocitrate lyase, encoded by Manes.12G076000, Manes.13G072200
5. acetyl-CoA + H2O + glyoxylate => H+ + (S)-malate + coenzyme A (EC 2.3.3.9; MALSYN-RXN)
   enzyme: malate synthase A, encoded by Manes.14G054100
6. (S)-malate + NAD+ <=> oxaloacetate + NADH + H+ (EC 1.1.1.37; MALATE-DEH-RXN)
   enzyme: malate dehydrogenase, encoded by Manes.10G052600, Manes.10G090601, Manes.05G051000, Manes.05G051100, Manes.11G034000, Manes.16G073900, Manes.16G109900, Manes.03G103200, Manes.03G164100, Manes.13G106000, Manes.06G091900, Manes.14G078500, Manes.07G049100, Manes.04G133900, Manes.01G270900, Manes.15G040800, Manes.07G133100, Manes.15G091900

Genes (29): Manes.10G152000, Manes.01G129000, Manes.07G000500, Manes.02G086900, Manes.12G074600, Manes.03G129800, Manes.13G070400, Manes.02G110200, Manes.12G076000, Manes.13G072200, Manes.14G054100, Manes.10G052600, Manes.10G090601, Manes.05G051000, Manes.05G051100, Manes.11G034000, Manes.16G073900, Manes.16G109900, Manes.03G103200, Manes.03G164100, Manes.13G106000, Manes.06G091900, Manes.14G078500, Manes.07G049100, Manes.04G133900, Manes.01G270900, Manes.15G040800, Manes.07G133100, Manes.15G091900
